Phosphonate and phosphinate metabolism - Achromobacter insolitus
KEGG pathway ais00440
Organism: Achromobacter insolitus (Prokaryotes > Bacteria > Betaproteobacteria > Achromobacter)
Derived from the reference map by orthology, which does not show that the pathway is active here.
Class: Metabolism > Metabolism of other amino acids

[Reactions]
Phosphoenolpyruvate <=> 3-Phosphonopyruvate (R00661, EC 5.4.2.9). Catalysed by phosphoenolpyruvate phosphomutase: BUW96_13040.
Phosphonoacetaldehyde => Acetaldehyde. Phosphonoacetaldehyde + H2O <=> Acetaldehyde + Orthophosphate (R00747, EC 3.11.1.1). Catalysed by phosphonoacetaldehyde hydrolase: BUW96_17270.
Methylphosphonate => alpha-D-Ribose 1-methylphosphonate 5-triphosphate. ATP + Methylphosphonate <=> alpha-D-Ribose 1-methylphosphonate 5-triphosphate + Adenine (R10185, EC 2.7.8.37). Catalysed by alpha-D-ribose 1-methylphosphonate 5-triphosphate synthase subunit PhnL: BUW96_14155; alpha-D-ribose 1-methylphosphonate 5-triphosphate synthase subunit PhnI: BUW96_14170; alpha-D-ribose 1-methylphosphonate 5-triphosphate synthase subunit PhnH: BUW96_14175; alpha-D-ribose 1-methylphosphonate 5-triphosphate synthase subunit PhnG: BUW96_14180.
alpha-D-Ribose 1-methylphosphonate 5-triphosphate => alpha-D-Ribose 1-methylphosphonate 5-phosphate. alpha-D-Ribose 1-methylphosphonate 5-triphosphate + H2O <=> alpha-D-Ribose 1-methylphosphonate 5-phosphate + Diphosphate (R10186, EC 3.6.1.63). Catalysed by alpha-D-ribose 1-methylphosphonate 5-triphosphate diphosphatase: BUW96_14150, BUW96_14190.
alpha-D-Ribose 1-methylphosphonate 5-phosphate => Methane + alpha-D-Ribose 1,2-cyclic phosphate 5-phosphate. alpha-D-Ribose 1-methylphosphonate 5-phosphate + S-Adenosyl-L-methionine + Reduced acceptor <=> alpha-D-Ribose 1,2-cyclic phosphate 5-phosphate + Methane + L-Methionine + 5'-Deoxyadenosine + Acceptor (R10204, EC 4.7.1.1). Catalysed by alpha-D-ribose 1-methylphosphonate 5-phosphate C-P lyase: BUW96_14165.
2-Aminoethylphosphonate => Phosphonoacetaldehyde. 2-Aminoethylphosphonate + Pyruvate <=> Phosphonoacetaldehyde + L-Alanine (R04152, EC 2.6.1.37). Catalysed by 2-aminoethylphosphonate-pyruvate transaminase: BUW96_21305.
